Carbohydrate-active enzymes of one genome, by CAZy family (locus or protein name [GenBank protein]).
Glycoside Hydrolases (GH) in 5 proteins; GlycosylTransferases (GT) in 5 proteins; Carbohydrate Esterases (CE) in 1 proteins; Carbohydrate-Binding Modules (CBM) in 3 proteins

GH3 (2): ACE4V3_04270 [XHM51293.1]; ACE4V3_01170 [XHM51313.1]
GH23 (1): ACE4V3_02970 [XHM51326.1]
GH63 (1): ACE4V3_02405 [XHM50955.1]
GHnc (1): ACE4V3_01645 [XHM50822.1]
GT2 (1): ACE4V3_01405 [XHM50778.1]
GT4 (1): ACE4V3_02020 [XHM50890.1]
GT28 (1): ACE4V3_00420 (MurG) [XHM51299.1]
GT119 (2): ACE4V3_00665 (RodA) [XHM50659.1]; ACE4V3_02755 (FtsW) [XHM51020.1]
CE9 (1): ACE4V3_03550 (NagA) [XHM51159.1]
CBM50 (1): ACE4V3_00445 [XHM50620.1]
CBM50+CBM50 (2): ACE4V3_02955 [XHM51058.1]; ACE4V3_01140 [XHM50737.1]

This is Borrelia recurrentis PAbN.